EMBL GEMs Herbidospora mongoliensis NBRC 105882: Pentose and glucuronate interconversions
Organism: Herbidospora mongoliensis NBRC 105882
4 reactions and 3 genes.
The model file names no subsystems; reactions are grouped by the subsystem or pathway that their identifiers have in BiGG, VMH, KEGG or MetaCyc, so a group may be only a fragment of its pathway.

1. Alpha-N-arabinofuranosidase (ABFA)
   2 H2O + Alpha-L-Arabinan (3 subunits) -> 3 L-Arabinose  (extracellular space)
   Genes: WP_066366848.1

2. Ribitol transport in via proton symporter (Rbtt2)
   H+ [extracellular space] + Ribitol [extracellular space] -> H+ [cytosol] + Ribitol [cytosol]

3. Ribitol dehydrogenase (RBTDG), EC 1.1.1.56
   NAD+ + Ribitol <-> H+ + NADH + D-Ribulose  (cytosol)
   Genes: WP_066361839.1

4. RBK Dr (RBK_Dr), EC 2.7.1.16, 2.7.1.47
   ATP + D-Ribulose -> ADP + H+ + D-Ribulose 5-phosphate  (cytosol)
   Genes: WP_066366822.1

Genes: WP_066366848.1, WP_066366822.1, WP_066361839.1